# Cell wall organisation > cellulose > cellulose modification

Organism: Aquilegia oxysepala
Source: MapMan bin assignment (PLAZA 5.0)

Cell wall organisation > cellulose > cellulose modification > class-B endo-1,4-beta-glucanase (3):
Aqoxy3G00047, Aqoxy5G00788, Aqoxy5G01943

Cell wall organisation > cellulose > cellulose modification > class-C endo-1,4-beta-glucanase (3):
Aqoxy3G04262, Aqoxy5G04213, Aqoxy7G00118

Identifier: 21.1.3
Parent bin: Cell wall organisation > cellulose
Child terms with annotated genes: Cell wall organisation > cellulose > cellulose modification > class-B endo-1,4-beta-glucanase (3); Cell wall organisation > cellulose > cellulose modification > class-C endo-1,4-beta-glucanase (3)
